Cytoskeleton organisation > microfilament network > actin filament protein
Chenopodium quinoa, MapMan bin assignment (MapMan store resource 546)

Identifier: 20.2.1
Parent bin: Cytoskeleton organisation > microfilament network

Genes assigned to this bin (10):
aur62001795-ra, aur62005573-ra, aur62009583-ra, aur62014374-ra, aur62014375-ra, aur62014579-ra, aur62019116-ra, aur62019117-ra, aur62024157-ra, aur62039382-ra
